Folate transport and metabolism - Solimonas sp. K1W22B-7
KEGG pathway sok04981
Organism: Solimonas sp. K1W22B-7 (Prokaryotes > Bacteria > other Gammaproteobacteria > Solimonas)
Derived from the reference map by orthology, which does not show that the pathway is active here.
Only part of this genome's gene assignments is listed here.
Class: Organismal Systems > Digestive system

## Genes
* D0B54_14285: dihydrofolate reductase [K00287; EC 1.5.1.3]
* D0B54_10275: serine hydroxymethyltransferase [K00600; EC 2.1.2.1]
* D0B54_22995: serine hydroxymethyltransferase [K00600; EC 2.1.2.1]
